Organism: Citrus clementina
Source: PlantRegMap
Method: promoter scan with the factor's binding motif, no further support

Genes with the motif in their promoter (259):
Ciclev10000096m.g, Ciclev10000334m.g, Ciclev10000338m.g, Ciclev10000417m.g, Ciclev10000893m.g, Ciclev10000935m.g, Ciclev10001165m.g, Ciclev10001338m.g, Ciclev10001679m.g, Ciclev10001751m.g, Ciclev10001965m.g, Ciclev10002028m.g, Ciclev10002089m.g, Ciclev10002532m.g, Ciclev10003055m.g, Ciclev10003121m.g, Ciclev10003430m.g, Ciclev10003481m.g, Ciclev10003578m.g, Ciclev10003608m.g, Ciclev10003677m.g, Ciclev10003681m.g, Ciclev10003831m.g, Ciclev10003893m.g, Ciclev10003967m.g,
Ciclev10003987m.g, Ciclev10004051m.g, Ciclev10004099m.g, Ciclev10004162m.g, Ciclev10004570m.g, Ciclev10004585m.g, Ciclev10004713m.g, Ciclev10005061m.g, Ciclev10005101m.g, Ciclev10005129m.g, Ciclev10005641m.g, Ciclev10005670m.g, Ciclev10005774m.g, Ciclev10005820m.g, Ciclev10005998m.g, Ciclev10006127m.g, Ciclev10006343m.g, Ciclev10006753m.g, Ciclev10006764m.g, Ciclev10006828m.g, Ciclev10006934m.g, Ciclev10007022m.g, Ciclev10007066m.g, Ciclev10007365m.g, Ciclev10007392m.g,
Ciclev10007741m.g, Ciclev10007765m.g, Ciclev10007787m.g, Ciclev10008098m.g, Ciclev10008418m.g, Ciclev10008420m.g, Ciclev10008762m.g, Ciclev10008889m.g, Ciclev10008914m.g, Ciclev10009041m.g, Ciclev10009083m.g, Ciclev10009430m.g, Ciclev10009582m.g, Ciclev10009661m.g, Ciclev10009664m.g, Ciclev10009836m.g, Ciclev10009942m.g, Ciclev10009963m.g, Ciclev10010083m.g, Ciclev10010146m.g, Ciclev10010251m.g, Ciclev10010422m.g, Ciclev10010594m.g, Ciclev10010661m.g, Ciclev10010849m.g,
Ciclev10011053m.g, Ciclev10011137m.g, Ciclev10011219m.g, Ciclev10011522m.g, Ciclev10011634m.g, Ciclev10011695m.g, Ciclev10011941m.g, Ciclev10011945m.g, Ciclev10012015m.g, Ciclev10012055m.g, Ciclev10012197m.g, Ciclev10012237m.g, Ciclev10012382m.g, Ciclev10012636m.g, Ciclev10012776m.g, Ciclev10013115m.g, Ciclev10013204m.g, Ciclev10013392m.g, Ciclev10013497m.g, Ciclev10013569m.g, Ciclev10013696m.g, Ciclev10013713m.g, Ciclev10013750m.g, Ciclev10013782m.g, Ciclev10013832m.g,
Ciclev10013967m.g, Ciclev10014159m.g, Ciclev10014194m.g, Ciclev10014335m.g, Ciclev10014465m.g, Ciclev10014482m.g, Ciclev10014506m.g, Ciclev10014511m.g, Ciclev10014773m.g, Ciclev10014945m.g, Ciclev10015123m.g, Ciclev10015332m.g, Ciclev10015553m.g, Ciclev10015568m.g, Ciclev10015679m.g, Ciclev10015776m.g, Ciclev10015873m.g, Ciclev10015930m.g, Ciclev10016298m.g, Ciclev10016392m.g, Ciclev10017251m.g, Ciclev10017332m.g, Ciclev10017447m.g, Ciclev10017484m.g, Ciclev10017493m.g,
Ciclev10017522m.g, Ciclev10017561m.g, Ciclev10017647m.g, Ciclev10017715m.g, Ciclev10017853m.g, Ciclev10018067m.g, Ciclev10018101m.g, Ciclev10018114m.g, Ciclev10018278m.g, Ciclev10018280m.g, Ciclev10018983m.g, Ciclev10019256m.g, Ciclev10019337m.g, Ciclev10019391m.g, Ciclev10019439m.g, Ciclev10019563m.g, Ciclev10019664m.g, Ciclev10019695m.g, Ciclev10019794m.g, Ciclev10019962m.g, Ciclev10020026m.g, Ciclev10020540m.g, Ciclev10020614m.g, Ciclev10020693m.g, Ciclev10020819m.g,
Ciclev10021214m.g, Ciclev10021295m.g, Ciclev10021409m.g, Ciclev10021450m.g, Ciclev10021607m.g, Ciclev10021721m.g, Ciclev10021910m.g, Ciclev10022127m.g, Ciclev10022633m.g, Ciclev10022696m.g, Ciclev10022852m.g, Ciclev10022928m.g, Ciclev10022978m.g, Ciclev10023001m.g, Ciclev10023462m.g, Ciclev10023471m.g, Ciclev10023484m.g, Ciclev10023760m.g, Ciclev10023839m.g, Ciclev10023843m.g, Ciclev10024142m.g, Ciclev10024347m.g, Ciclev10024467m.g, Ciclev10025078m.g, Ciclev10025171m.g,
Ciclev10025487m.g, Ciclev10025508m.g, Ciclev10025720m.g, Ciclev10025910m.g, Ciclev10025922m.g, Ciclev10026062m.g, Ciclev10026096m.g, Ciclev10026118m.g, Ciclev10026245m.g, Ciclev10026248m.g, Ciclev10026487m.g, Ciclev10026810m.g, Ciclev10026881m.g, Ciclev10026905m.g, Ciclev10026909m.g, Ciclev10026976m.g, Ciclev10026988m.g, Ciclev10026991m.g, Ciclev10027059m.g, Ciclev10027095m.g, Ciclev10027096m.g, Ciclev10027113m.g, Ciclev10027119m.g, Ciclev10027121m.g, Ciclev10027122m.g,
Ciclev10027222m.g, Ciclev10027289m.g, Ciclev10027311m.g, Ciclev10027413m.g, Ciclev10027414m.g, Ciclev10027452m.g, Ciclev10027460m.g, Ciclev10027900m.g, Ciclev10028138m.g, Ciclev10028305m.g, Ciclev10028381m.g, Ciclev10028654m.g, Ciclev10028774m.g, Ciclev10028842m.g, Ciclev10028956m.g, Ciclev10029245m.g, Ciclev10029395m.g, Ciclev10029495m.g, Ciclev10029551m.g, Ciclev10029568m.g, Ciclev10029626m.g, Ciclev10029691m.g, Ciclev10029703m.g, Ciclev10029799m.g, Ciclev10029874m.g,
Ciclev10029903m.g, Ciclev10029921m.g, Ciclev10030085m.g, Ciclev10030325m.g, Ciclev10030344m.g, Ciclev10030379m.g, Ciclev10030418m.g, Ciclev10030535m.g, Ciclev10030574m.g, Ciclev10030702m.g, Ciclev10030820m.g, Ciclev10030836m.g, Ciclev10030861m.g, Ciclev10031020m.g, Ciclev10031224m.g, Ciclev10031377m.g, Ciclev10031532m.g, Ciclev10031598m.g, Ciclev10031672m.g, Ciclev10031679m.g, Ciclev10031697m.g, Ciclev10031785m.g, Ciclev10031793m.g, Ciclev10032498m.g, Ciclev10032844m.g,
Ciclev10032929m.g, Ciclev10032960m.g, Ciclev10033197m.g, Ciclev10033235m.g, Ciclev10033423m.g, Ciclev10033717m.g, Ciclev10033773m.g, Ciclev10033780m.g, Ciclev10033916m.g

Regulon: Ciclev10001292m.g targets
